Steroid biosynthesis - Phoenix dactylifera (date palm)
KEGG pathway pda00100
Organism: Phoenix dactylifera (date palm) (Eukaryotes > Plants > Monocots > Palm family)
Projected from a reference pathway through KEGG orthologs, so not all of it need apply to this organism.
Class: Metabolism > Lipid metabolism

Phytosterol biosynthesis, squalene 2,3-epoxide => campesterol/sitosterol (module M00917, complete in this genome):
1) (S)-2,3-Epoxysqualene <=> Cycloartenol (R03200, EC 5.4.99.8). Catalysed by cycloartenol synthase: 103720906, 103720893, 103712248, 103695874, 103720908.
2) Cycloartenol => 24-Methylidenecycloartanol. Cycloartenol + S-Adenosyl-L-methionine <=> 24-Methylidenecycloartanol + S-Adenosyl-L-homocysteine (R07481, EC 2.1.1.41). Catalysed by sterol 24-C-methyltransferase: 103717657, 103717656, 103696989, 103696988, 103697536, 113461272, 120104527.
3) 24-Methylidenecycloartanol => 3beta-Hydroxy-4beta,14alpha-dimethyl-9beta,19-cyclo-5alpha-ergost-24(24(1))-en-4alpha-carboxylate. 24-Methylidenecycloartanol + 6 Ferrocytochrome b5 + 3 Oxygen + 6 H+ <=> 3beta-Hydroxy-4beta,14alpha-dimethyl-9beta,19-cyclo-5alpha-ergost-24(24(1))-en-4alpha-carboxylate + 6 Ferricytochrome b5 + 4 H2O (R12377, EC 1.14.18.10). Catalysed by plant 4,4-dimethylsterol C-4alpha-methyl-monooxygenase: 103714140, 103718600, 103720910.
4) 3beta-Hydroxy-4beta,14alpha-dimethyl-9beta,19-cyclo-5alpha-ergost-24(24(1))-en-4alpha-carboxylate => Cycloeucalenone. 3beta-Hydroxy-4beta,14alpha-dimethyl-9beta,19-cyclo-5alpha-ergost-24(24(1))-en-4alpha-carboxylate + NAD+ <=> Cycloeucalenone + NADH + CO2 + H+ (R12371, EC 1.1.1.418). Catalysed by plant 3beta-hydroxysteroid-4alpha-carboxylate 3-dehydrogenase: 103702195, 103706039, 120103893.
5) Cycloeucalenone => Cycloeucalenol. Reaction R12399. No gene is listed for this step.
6) Cycloeucalenol <=> Obtusifoliol (R03775, EC 5.5.1.9). Catalysed by cycloeucalenol cycloisomerase: CPI1 (103708538).
7) Obtusifoliol => 4alpha-Methyl-5alpha-ergosta-8,14,24(28)-trien-3beta-ol. Obtusifoliol + 3 [Reduced NADPH---hemoprotein reductase] + 3 Oxygen <=> 4alpha-Methyl-5alpha-ergosta-8,14,24(28)-trien-3beta-ol + Formate + 3 [Oxidized NADPH---hemoprotein reductase] + 4 H2O (R05731, EC 1.14.14.154). Catalysed by sterol 14alpha-demethylase: 103708119, 103697889.
8) 4alpha-Methyl-5alpha-ergosta-8,14,24(28)-trien-3beta-ol => 4alpha-Methylfecosterol. 4alpha-Methyl-5alpha-ergosta-8,14,24(28)-trien-3beta-ol + NADPH + H+ <=> 4alpha-Methylfecosterol + NADP+ (R07483, EC 1.3.1.70). Catalysed by Delta14-sterol reductase: FK (103696660).
9) 4alpha-Methylfecosterol <=> 24-Methylenelophenol (R07484, EC 5.3.3.5). Catalysed by cholestenol Delta-isomerase: 103713270, 103698789.
10) 24-Methylenelophenol => 24-Ethylidenelophenol. S-Adenosyl-L-methionine + 24-Methylenelophenol <=> S-Adenosyl-L-homocysteine + 24-Ethylidenelophenol (R05776, EC 2.1.1.143). Catalysed by 24-methylenesterol C-methyltransferase: 103703828, 120103782.
11) 24-Ethylidenelophenol => 4alpha-Carboxy-stigmasta-7,24(24(1))-dien-3beta-ol. 24-Ethylidenelophenol + 6 Ferrocytochrome b5 + 3 Oxygen + 6 H+ <=> 4alpha-Carboxy-stigmasta-7,24(24(1))-dien-3beta-ol + 6 Ferricytochrome b5 + 4 H2O (R12379, EC 1.14.18.11). Catalysed by plant 4alpha-monomethylsterol monooxygenase: 103697377, 103716756, 103715683.
12) 4alpha-Carboxy-stigmasta-7,24(24(1))-dien-3beta-ol => Avenastenone. 4alpha-Carboxy-stigmasta-7,24(24(1))-dien-3beta-ol + NAD+ <=> Avenastenone + NADH + CO2 + H+ (R12376, EC 1.1.1.418). Catalysed by plant 3beta-hydroxysteroid-4alpha-carboxylate 3-dehydrogenase: 103702195, 103706039, 120103893.
13) Avenastenone => Delta7-Avenasterol. Reaction R12401. No gene is listed for this step.
14) Delta7-Avenasterol => 5-Dehydroavenasterol. Delta7-Avenasterol + 2 Ferrocytochrome b5 + Oxygen + 2 H+ <=> 5-Dehydroavenasterol + 2 Ferricytochrome b5 + 2 H2O (R07486, EC 1.14.19.20). Catalysed by Delta7-sterol 5-desaturase: 103718827, 103723275.
15) 5-Dehydroavenasterol <=> Isofucosterol (R07487, EC 1.3.1.21). Catalysed by 7-dehydrocholesterol reductase: DWF5 (103715514).
16) Isofucosterol => beta-Sitosterol. Isofucosterol + NADPH + H+ <=> beta-Sitosterol + NADP+ (R07488, EC 1.3.1.-). Catalysed by Delta24-sterol reductase: 103717097, 103712977, 103698781, 103696177, 120105812.
17) From the product of step 9: 24-Methylenelophenol => 3beta-Hydroxyergosta-7,24(24(1))-dien-4alpha-carboxylate. 24-Methylenelophenol + 6 Ferrocytochrome b5 + 3 Oxygen + 6 H+ <=> 3beta-Hydroxyergosta-7,24(24(1))-dien-4alpha-carboxylate + 6 Ferricytochrome b5 + 4 H2O (R12378, EC 1.14.18.11). Catalysed by plant 4alpha-monomethylsterol monooxygenase: 103697377, 103716756, 103715683.
18) 3beta-Hydroxyergosta-7,24(24(1))-dien-4alpha-carboxylate => Episterone. 3beta-Hydroxyergosta-7,24(24(1))-dien-4alpha-carboxylate + NAD+ <=> Episterone + NADH + CO2 + H+ (R12375, EC 1.1.1.418). Catalysed by plant 3beta-hydroxysteroid-4alpha-carboxylate 3-dehydrogenase: 103702195, 103706039, 120103893.
19) Episterone => Episterol. Reaction R12400. No gene is listed for this step.
20) Episterol => 5-Dehydroepisterol. Episterol + 2 Ferrocytochrome b5 + Oxygen + 2 H+ <=> 5-Dehydroepisterol + 2 Ferricytochrome b5 + 2 H2O (R07491, EC 1.14.19.20). Catalysed by Delta7-sterol 5-desaturase: 103718827, 103723275.
21) 5-Dehydroepisterol <=> 24-Methylenecholesterol (R07492, EC 1.3.1.21). Catalysed by 7-dehydrocholesterol reductase: DWF5.
22) 24-Methylenecholesterol => Campesterol. 24-Methylenecholesterol + NADPH + H+ <=> Campesterol + NADP+ (R07493, EC 1.3.1.-). Catalysed by Delta24-sterol reductase: 103717097, 103712977, 103698781, 103696177, 120105812.

Cholesterol biosynthesis, FPP => cholesterol (module M00101, partly present):
1) trans,trans-Farnesyl diphosphate => Presqualene diphosphate. 2 trans,trans-Farnesyl diphosphate <=> Diphosphate + Presqualene diphosphate (R00702, EC 2.5.1.21). Catalysed by farnesyl-diphosphate farnesyltransferase: 103712070, 103711437.
2) Presqualene diphosphate => Squalene. Presqualene diphosphate + NADPH + H+ <=> Diphosphate + Squalene + NADP+ (R02872, EC 2.5.1.21). Catalysed by farnesyl-diphosphate farnesyltransferase: 103712070, 103711437.
3) Squalene => (S)-2,3-Epoxysqualene. Squalene + Oxygen + [Reduced NADPH---hemoprotein reductase] <=> (S)-2,3-Epoxysqualene + [Oxidized NADPH---hemoprotein reductase] + H2O (R02874, EC 1.14.14.17). Catalysed by squalene monooxygenase: 103707523, 103713674.
4) (S)-2,3-Epoxysqualene => Lanosterol. Reaction R03199. No gene is listed for this step.
5) Lanosterol => 4,4-Dimethyl-5alpha-cholesta-8,14,24-trien-3beta-ol. Lanosterol + 3 [Reduced NADPH---hemoprotein reductase] + 3 Oxygen <=> 4,4-Dimethyl-5alpha-cholesta-8,14,24-trien-3beta-ol + Formate + 3 [Oxidized NADPH---hemoprotein reductase] + 4 H2O (R05640, EC 1.14.14.154). Catalysed by sterol 14alpha-demethylase: 103708119, 103697889.
6) 4,4-Dimethyl-5alpha-cholesta-8,14,24-trien-3beta-ol => 14-Demethyllanosterol. 14-Demethyllanosterol + NADP+ <=> 4,4-Dimethyl-5alpha-cholesta-8,14,24-trien-3beta-ol + NADPH + H+ (R05639, EC 1.3.1.70). Catalysed by Delta14-sterol reductase: FK.
7) 14-Demethyllanosterol => 4alpha-Methylzymosterol-4-carboxylate. Reaction R07509. No gene is listed for this step.
8) 4alpha-Methylzymosterol-4-carboxylate => 3-Keto-4-methylzymosterol. Reaction R07494. No gene is listed for this step.
9) 3-Keto-4-methylzymosterol => 4alpha-Methylzymosterol. Reaction R07495. No gene is listed for this step.
10) 4alpha-Methylzymosterol => 4alpha-Carboxy-5alpha-cholesta-8,24-dien-3beta-ol. Reaction R12403. No gene is listed for this step.
11) 4alpha-Carboxy-5alpha-cholesta-8,24-dien-3beta-ol => Zymosterone. Reaction R12404. No gene is listed for this step.
12) Zymosterone => Zymosterol. Reaction R12405. No gene is listed for this step.
13) Zymosterol <=> 5alpha-Cholest-8-en-3beta-ol. Zymosterol + NADPH + H+ <=> 5alpha-Cholest-8-en-3beta-ol + NADP+ (R07498, EC 1.3.1.72). Catalysed by Delta24-sterol reductase: 103717097, 103712977, 103698781, 103696177, 120105812.
14) 5alpha-Cholest-8-en-3beta-ol => Lathosterol. Lathosterol <=> 5alpha-Cholest-8-en-3beta-ol (R03353, EC 5.3.3.5). Catalysed by cholestenol Delta-isomerase: 103713270, 103698789.
15) Lathosterol => 7-Dehydrocholesterol. Lathosterol + 2 Ferrocytochrome b5 + Oxygen + 2 H+ <=> 7-Dehydrocholesterol + 2 Ferricytochrome b5 + 2 H2O (R07215, EC 1.14.19.20). Catalysed by Delta7-sterol 5-desaturase: 103718827, 103723275.
16) 7-Dehydrocholesterol => Cholesterol. Cholesterol + NAD+ <=> 7-Dehydrocholesterol + NADH + H+ (R01451, EC 1.3.1.21). Catalysed by 7-dehydrocholesterol reductase: DWF5. Alternatively: Cholesterol + NADP+ <=> 7-Dehydrocholesterol + NADPH + H+ (R01456, EC 1.3.1.21). Catalysed by 7-dehydrocholesterol reductase: DWF5.

Further reactions:
* Zymosterol => Fecosterol. S-Adenosyl-L-methionine + Zymosterol <=> S-Adenosyl-L-homocysteine + Fecosterol (R04427, EC 2.1.1.41). Catalysed by sterol 24-C-methyltransferase: 103717657, 103717656, 103696989, 103696988, 103697536, 113461272, 120104527.
* beta-Sitosterol => Stigmasterol. beta-Sitosterol + NADPH + H+ + Oxygen <=> Stigmasterol + NADP+ + 2 H2O (R07489, EC 1.14.19.41). Catalysed by sterol 22-desaturase: 103702545, 103703021.
* Episterol => 5,7,24(28)-Ergostatrienol. Episterol + 2 Ferrocytochrome b5 + Oxygen + 2 H+ <=> 5,7,24(28)-Ergostatrienol + 2 Ferricytochrome b5 + 2 H2O (R07505). Catalysed by Delta7-sterol 5-desaturase: 103718827, 103723275.
* 24-Methylenecholesterol => 24-epi-Campesterol. 24-Methylenecholesterol + NADPH + H+ <=> 24-epi-Campesterol + NADP+ (R11096, EC 1.3.1.-). Catalysed by Delta24-sterol reductase: 103717097, 103712977, 103698781, 103696177, 120105812.
* 24-epi-Campesterol => Brassicasterol. 24-epi-Campesterol + NADPH + H+ + Oxygen <=> Brassicasterol + NADP+ + 2 H2O (R11097, EC 1.14.19.41). Catalysed by sterol 22-desaturase: 103702545, 103703021.
* Lanosterol <=> 24,25-Dihydrolanosterol. Lanosterol + NADPH + H+ <=> 24,25-Dihydrolanosterol + NADP+ (R03689, EC 1.3.1.72). Catalysed by Delta24-sterol reductase: 103717097, 103712977, 103698781, 103696177, 120105812.
* Lanosterol => 4,4-Dimethyl-5alpha-cholesta-8,14,24-trien-3beta-ol. Lanosterol + 6 Reduced ferredoxin + 6 H+ + 3 Oxygen <=> 4,4-Dimethyl-5alpha-cholesta-8,14,24-trien-3beta-ol + Formate + 6 Oxidized ferredoxin + 4 H2O (R12323, EC 1.14.15.36). Catalysed by sterol 14alpha-demethylase: 103708119, 103697889.
* 14-Demethyllanosterol <=> 4,4-Dimethyl-5alpha-cholesta-8-en-3beta-ol. 14-Demethyllanosterol + NADPH + H+ <=> 4,4-Dimethyl-5alpha-cholesta-8-en-3beta-ol + NADP+ (R07499, EC 1.3.1.72). Catalysed by Delta24-sterol reductase: 103717097, 103712977, 103698781, 103696177, 120105812.
* Zymosterol <=> 5alpha-Cholesta-7,24-dien-3beta-ol (R04804, EC 5.3.3.5). Catalysed by cholestenol Delta-isomerase: 103713270, 103698789.
* 7-Dehydrodesmosterol <=> 7-Dehydrocholesterol. 7-Dehydrodesmosterol + NADPH + H+ <=> 7-Dehydrocholesterol + NADP+ (R07507, EC 1.3.1.72). Catalysed by Delta24-sterol reductase: 103717097, 103712977, 103698781, 103696177, 120105812.
* Lathosterol <=> 5alpha-Cholesta-7,24-dien-3beta-ol. Lathosterol + NADP+ <=> 5alpha-Cholesta-7,24-dien-3beta-ol + NADPH + H+ (R05703, EC 1.3.1.72). Catalysed by Delta24-sterol reductase: 103717097, 103712977, 103698781, 103696177, 120105812.
* Cholesterol <=> Desmosterol. Cholesterol + NADP+ <=> Desmosterol + H+ + NADPH (R01457, EC 1.3.1.72). Catalysed by Delta24-sterol reductase: 103717097, 103712977, 103698781, 103696177, 120105812.
* Cholesterol ester => Cholesterol. Cholesterol ester + H2O <=> Cholesterol + Fatty acid (R01462, EC 3.1.1.13). Catalysed by lysosomal acid lipase/cholesteryl ester hydrolase: 103706530, 103718851, MPL1 (103716148), 103714159, 103717049, 120111337; TAG lipase / steryl ester hydrolase / phospholipase A2 / LPA acyltransferase: 103714690, 103720714.

Compounds on the reference map, across all species:
Cholesterol; trans,trans-Farnesyl diphosphate; Squalene; (S)-2,3-Epoxysqualene; 7-Dehydrocholesterol; Lathosterol; Calcidiol; Calcitriol; Ergosterol; Lanosterol; beta-Sitosterol; Campesterol; Desmosterol; Cycloartenol; Obtusifoliol; Cycloeucalenol; Cholesterol ester; Presqualene diphosphate; 5alpha-Cholest-8-en-3beta-ol; Fecosterol; 4alpha-Methylzymosterol; 7-Dehydrodesmosterol; 14-Demethyllanosterol; 24,25-Dihydrolanosterol; Zymosterol; 5alpha-Cholesta-7,24-dien-3beta-ol; Ergosta-5,7,22,24(28)-tetraen-3beta-ol; Vitamin D2; Stigmasterol; Vitamin D3; Secalciferol; Brassicasterol; Isofucosterol; 24-Methylidenecycloartanol; 4,4-Dimethyl-5alpha-cholesta-8,14,24-trien-3beta-ol; 4alpha-Methyl-5alpha-ergosta-8,14,24(28)-trien-3beta-ol; 24-Methylenelophenol; 24-Ethylidenelophenol; 4alpha-Methylfecosterol; Episterol; 5-Dehydroepisterol; 24-Methylenecholesterol; Delta7-Avenasterol; 5-Dehydroavenasterol; 4alpha-Methylzymosterol-4-carboxylate; 3-Keto-4-methylzymosterol; 4,4-Dimethyl-5alpha-cholesta-8-en-3beta-ol; Calcitetrol; 24-epi-Campesterol; 4alpha-Carboxy-5alpha-cholesta-8,24-dien-3beta-ol; 3beta-Hydroxy-4beta,14alpha-dimethyl-9beta,19-cyclo-5alpha-ergost-24(24(1))-en-4alpha-carboxylate; 3beta-Hydroxyergosta-7,24(24(1))-dien-4alpha-carboxylate; 4alpha-Carboxy-stigmasta-7,24(24(1))-dien-3beta-ol; Cycloeucalenone; Episterone; Avenastenone; Zymosterone

Modules complete in this genome:
* Phytosterol biosynthesis, squalene 2,3-epoxide => campesterol/sitosterol (M00917)

Related pathways:
* Terpenoid backbone biosynthesis; Brassinosteroid biosynthesis
